DTDP-L-rhamnose biosynthesis in Mediterraneibacter butyricigenes

Class: Carbohydrate biosynthesis. Proteins placed by automatic annotation (unreviewed entries).

Member: dTDP-4-dehydrorhamnose 3,5-epimerase (EC 5.1.3.13). Genes: KGMB01110_05140 (A0A391P5L2)
  dTDP-4-dehydro-6-deoxy-alpha-D-glucose = dTDP-4-dehydro-beta-L-rhamnose [RHEA:16969]
Other members. Genes: KGMB01110_05070 (A0A391NY72), KGMB01110_02290 (A0A391P888)
